sucrose biosynthesis I (from photosynthesis)

Organism: Musa balbisiana
Source: MbalbisianaCyc enzyme list, placed on PMN pathways by enzyme name (computationally predicted pathway/genome database)

Identifier: SUCSYN-PWY
Synonyms: sucrose biosynthesis I (from Calvin cycle intermediates); sucrose biosynthesis I
Pathway class: Sucrose Biosynthesis
Sub-pathways: UDP-α-D-glucose biosynthesis I
Linked pathways: glycerone phosphate -> Calvin-Benson-Bassham cycle; 3-phospho-D-glycerate -> Calvin-Benson-Bassham cycle
Expected taxonomic range: Cyanobacteriota; Viridiplantae
Evidence in the reference record: experimental
References: PMID 21253566, 15012202

Summary (from the reference record of this pathway):
Triose phosphate, the product of photosynthetic carbon fixation, is transported from the chloroplast into the cytoplasm. In the cytoplasm, it is transformed to hexose phosphate by enzymes of the gluconeogenesis pathway. These hexoses are used in sucrose biosynthesis in the cytoplasm. Sucrose is thus the principal product of carbon fixation during photosynthesis. It is the form in which most fixed organic carbon is translocated from photosynthetic tissue to non-photosynthetic organs. Sucrose provides substrates for storage glycosides such as starch and fructans. Storage glycosides including sucrose are mobilized and utilized during seed germination and plant growth. The last step of sucrose biosynthesis involves the enzymatic reaction of either sucrose-6-phosphate phosphorylase, or sucrose synthase. The latter one was speculated not to be the case in vivo. Under most physiological conditions, sucrose synthase is usually assigned a role in sucrose cleavage rather than its synthesis.

Reactions in order:
1. 3-phospho-D-glycerate + ATP <=> 3-phospho-D-glyceroyl phosphate + ADP (EC 2.7.2.3; PHOSGLYPHOS-RXN)
   enzyme: phosphoglycerate kinase, encoded by ITC1587_BCHR6_G14799, ITC1587_BCHR11_G33677, ITC1587_BCHR4_G11614, ITC1587_BCHR5_G11693, ITC1587_BCHR8_G24957, ITC1587_BCHR1_G02323, ITC1587_BCHR2_G03324
2. H+ + 3-phospho-D-glyceroyl phosphate + NADH <=> D-glyceraldehyde 3-phosphate + phosphate + NAD+ (EC 1.2.1.12; GAPOXNPHOSPHN-RXN)
   enzyme: glyceraldehyde-3-phosphate dehydrogenase, encoded by ITC1587_BCHR5_G13403, ITC1587_BCHR5_G14389, ITC1587_BCHR10_G30019, ITC1587_BCHR6_G16228, ITC1587_BCHR11_G31815, ITC1587_BCHRUN_RANDOM_G37785, ITC1587_BCHR11_G32494, ITC1587_BCHR11_G32719, ITC1587_BCHR11_G33739, ITC1587_BCHR11_G34023, ITC1587_BCHR7_G18871, ITC1587_BCHR5_G11683, ITC1587_BCHR8_G24959, ITC1587_BCHR9_G25261, ITC1587_BCHR2_G03321
3. glycerone phosphate + D-glyceraldehyde 3-phosphate <=> β-D-fructofuranose 1,6-bisphosphate (EC 4.1.2.13; F16ALDOLASE-RXN)
   enzyme: fructose-bisphosphate aldolase, encoded by ITC1587_BCHR5_G13862, ITC1587_BCHR5_G14394, ITC1587_BCHR6_G15626, ITC1587_BCHR3_G06239, ITC1587_BCHR6_G16376, ITC1587_BCHRUN_RANDOM_G37374, ITC1587_BCHR11_G33290, ITC1587_BCHR8_G21572, ITC1587_BCHR8_G22099, ITC1587_BCHR11_G34387, ITC1587_BCHR8_G22223, ITC1587_BCHR8_G23218
4. β-D-fructofuranose 1,6-bisphosphate + H2O => β-D-fructofuranose 6-phosphate + phosphate (EC 3.1.3.11; F16BDEPHOS-RXN; location: periplasm (sensu Gram-negative Bacteria), cytosol)
   enzyme: fructose-1,6-bisphosphatase, encoded by ITC1587_BCHR10_G28448, ITC1587_BCHR5_G14457, ITC1587_BCHR11_G33666, ITC1587_BCHR8_G22127, ITC1587_BCHR1_G01480
5. β-D-fructofuranose 6-phosphate <=> α-D-glucose 6-phosphate (EC 5.3.1.9; PGLUCISOM-RXN)
   enzyme: glucose-6-phosphate isomerase, encoded by ITC1587_BCHR9_G26327, ITC1587_BCHR10_G31090, ITC1587_BCHR10_G31416, ITC1587_BCHR7_G19285
[UDP-α-D-glucose biosynthesis I]
6. D-glucopyranose 6-phosphate <=> α-D-glucopyranose 1-phosphate (EC 5.4.2.2; PHOSPHOGLUCMUT-RXN)
   enzyme: phosphoglucomutase, encoded by ITC1587_BCHR2_G03705, ITC1587_BCHR10_G29937, ITC1587_BCHR11_G31733, ITC1587_BCHR8_G23675, ITC1587_BCHR8_G24756
7. α-D-glucopyranose 1-phosphate + UTP + H+ <=> UDP-α-D-glucose + diphosphate (EC 2.7.7.64, 2.7.7.9; GLUC1PURIDYLTRANS-RXN)
   no enzyme is linked to this step in the database
8. UDP-α-D-glucose + β-D-fructofuranose 6-phosphate => sucrose 6F-phosphate + UDP + H+ (EC 2.4.1.14; SUCROSE-PHOSPHATE-SYNTHASE-RXN)
   enzyme: sucrose phosphate synthase, encoded by ITC1587_BCHR9_G27555, ITC1587_BCHR6_G16345, ITC1587_BCHR4_G08925, ITC1587_BCHR4_G09981
   follows step 4
9. sucrose 6F-phosphate + H2O => sucrose + phosphate (EC 3.1.3.24; SUCROSE-PHOSPHATASE-RXN)
   enzyme: sucrose phosphate phosphatase, encoded by ITC1587_BCHR11_G33176, ITC1587_BCHR7_G21439

Genes (54): ITC1587_BCHR6_G14799, ITC1587_BCHR11_G33677, ITC1587_BCHR4_G11614, ITC1587_BCHR5_G11693, ITC1587_BCHR8_G24957, ITC1587_BCHR1_G02323, ITC1587_BCHR2_G03324, ITC1587_BCHR5_G13403, ITC1587_BCHR5_G14389, ITC1587_BCHR10_G30019, ITC1587_BCHR6_G16228, ITC1587_BCHR11_G31815, ITC1587_BCHRUN_RANDOM_G37785, ITC1587_BCHR11_G32494, ITC1587_BCHR11_G32719, ITC1587_BCHR11_G33739, ITC1587_BCHR11_G34023, ITC1587_BCHR7_G18871, ITC1587_BCHR5_G11683, ITC1587_BCHR8_G24959, ITC1587_BCHR9_G25261, ITC1587_BCHR2_G03321, ITC1587_BCHR5_G13862, ITC1587_BCHR5_G14394, ITC1587_BCHR6_G15626, ITC1587_BCHR3_G06239, ITC1587_BCHR6_G16376, ITC1587_BCHRUN_RANDOM_G37374, ITC1587_BCHR11_G33290, ITC1587_BCHR8_G21572, ITC1587_BCHR8_G22099, ITC1587_BCHR11_G34387, ITC1587_BCHR8_G22223, ITC1587_BCHR8_G23218, ITC1587_BCHR10_G28448, ITC1587_BCHR5_G14457, ITC1587_BCHR11_G33666, ITC1587_BCHR8_G22127, ITC1587_BCHR1_G01480, ITC1587_BCHR9_G26327, ITC1587_BCHR10_G31090, ITC1587_BCHR10_G31416, ITC1587_BCHR7_G19285, ITC1587_BCHR2_G03705, ITC1587_BCHR10_G29937, ITC1587_BCHR11_G31733, ITC1587_BCHR8_G23675, ITC1587_BCHR8_G24756, ITC1587_BCHR9_G27555, ITC1587_BCHR6_G16345, ITC1587_BCHR4_G08925, ITC1587_BCHR4_G09981, ITC1587_BCHR11_G33176, ITC1587_BCHR7_G21439
